Pathway: Lysine degradation - Komagataeibacter medellinensis
KEGG pathway gxy00310
Organism: Komagataeibacter medellinensis (Prokaryotes > Bacteria > Alphaproteobacteria > Komagataeibacter)
Genes are placed on KEGG's reference pathway by orthology. The organism may not use every step.
Class: Metabolism > Amino acid metabolism

[Reactions]
  5-Oxopentanoate <=> Glutarate. 5-Oxopentanoate + NAD+ + H2O <=> Glutarate + NADH + H+ (R02401, EC 1.2.1.20). Catalysed by succinate-semialdehyde dehydrogenase / glutarate-semialdehyde dehydrogenase: GLX_01630, GLX_02710, GLX_07850, GLX_11540, GLX_16210.
  D-Lysine <=> 6-Amino-2-oxohexanoate (R13034). Catalysed by D-lysine oxidase: GLX_01030.
  [Dihydrolipoyllysine-residue succinyltransferase] S-glutaryldihydrolipoyllysine => Glutaryl-CoA. Glutaryl-CoA + Enzyme N6-(dihydrolipoyl)lysine <=> CoA + [Dihydrolipoyllysine-residue succinyltransferase] S-glutaryldihydrolipoyllysine (R02571, EC 2.3.1.61). Catalysed by 2-oxoglutarate dehydrogenase E2 component (dihydrolipoamide succinyltransferase): GLX_19830.
  Enzyme N6-(dihydrolipoyl)lysine => Enzyme N6-(lipoyl)lysine. Enzyme N6-(dihydrolipoyl)lysine + NAD+ <=> Enzyme N6-(lipoyl)lysine + NADH + H+ (R07618, EC 1.8.1.4). Catalysed by dihydrolipoyl dehydrogenase: GLX_07530, GLX_19840.
  L-Lysine <=> (3S)-3,6-Diaminohexanoate (R00461, EC 5.4.3.2). Catalysed by lysine 2,3-aminomutase: GLX_20910.
  4-Trimethylammoniobutanal => 4-Trimethylammoniobutanoate. 4-Trimethylammoniobutanal + NAD+ + H2O <=> 4-Trimethylammoniobutanoate + NADH + H+ (R03283, EC 1.2.1.3). Catalysed by aldehyde dehydrogenase (NAD+): GLX_00700.
